PpGpp biosynthesis in Photobacterium galatheae

Class: Purine metabolism. Proteins placed by automatic annotation (unreviewed entries).

Sub-pathway: ppGpp from GDP
Step 1 of 1: guanosine-3',5'-bis(diphosphate) 3'-diphosphatase (EC 3.1.7.2). Genes: EA58_16360 (A0A066RNN2)
  guanosine 3',5'-bis(diphosphate) + H2O = GDP + diphosphate + H(+) [RHEA:14253]

Sub-pathway: ppGpp from GTP
Step 2 of 2: guanosine-5'-triphosphate,3'-diphosphate diphosphatase (EC 3.6.1.40). Genes: gppA (EA58_06680, A0A066RPV6)
  guanosine 3'-diphosphate 5'-triphosphate + H2O = guanosine 3',5'-bis(diphosphate) + phosphate + H(+) [RHEA:13073]
